Organism: Streptomyces kanasensis. Proteins placed by automatic annotation (unreviewed entries).

Sub-pathway: L-ectoine from L-aspartate 4-semialdehyde
Step 1 of 3: diaminobutyrate--2-oxoglutarate transaminase (EC 2.6.1.76). Genes: ATE80_23260 (A0A100Y2J1)
  L-2,4-diaminobutanoate + 2-oxoglutarate = L-aspartate 4-semialdehyde + L-glutamate [RHEA:11160]
Step 2 of 3: diaminobutyrate acetyltransferase (EC 2.3.1.178). Genes: ectA (ATE80_23265, A0A100Y2I7)
  L-2,4-diaminobutanoate + acetyl-CoA = (2S)-4-acetamido-2-aminobutanoate + CoA + H(+) [RHEA:16901]
Step 3 of 3: ectoine synthase (EC 4.2.1.108). Genes: ectC (ATE80_23255, A0A100Y2H9)
  (2S)-4-acetamido-2-aminobutanoate = L-ectoine + H2O [RHEA:17281]

Pathway: ectoine biosynthesis (amine and polyamine biosynthesis) in Streptomyces kanasensis.
